Organism: Rattus norvegicus (translated from human by orthology)
Evidence: text mining, prediction, high-throughput screens or automatic expansion of pathway diagrams; not curated as such by hand

Text-mined or predicted regulation:
- Transcription factors without a cited paper, each regulates transcription of [this gene product]: A0A8I5ZMQ8, E2f4, Esr1, Fos, Foxa1, Gata2, Gata3, Hnf4a, Runx1, Zfp263 [PAZAR, DoRothEA confidence D]; A0A8I5ZPH2, A0A8I6AMA1, Foxj2, Mafb, Nr5a2, Pdx1, Tfap2a, Znf143 [ReMap, DoRothEA confidence D]; Egr1 [ENCODE-proximal, PAZAR, DoRothEA confidence D]; Foxp1 [JASPAR, PAZAR, ReMap, DoRothEA confidence B]; Tfap2c [JASPAR, PAZAR, DoRothEA confidence C]

Target: Ube3c
Identifier: D3ZHB7